One subsystem of AGORA2 Lactobacillus plantarum ZJ316, a genome-scale metabolic model of Lactobacillus plantarum ZJ316, version 2.01: 4 reactions and 12 genes.
Reactions are grouped by the subsystem they have in other AGORA2 strains.

1. CDP-3,6-dideoxy-D-glucose 2-epimerase
   CDP-3,6-dideoxy-D-glucose <=> CDP-3,6-dideoxy-D-mannose  (cytoplasm)
   Genes: WP_015380052.1 or ZJ316_RS05760

2. ADP:glucose-1-phosphate adenylyltransferase
   ADP + D-Glucose 1-phosphate + H+ <=> ADP alpha-D-glucoside(2-) + phosphate  (cytoplasm)
   Genes: WP_003645244.1

3. ADP:D-ribose-5-phosphate adenylyltransferase
   ADP + H+ + alpha-D-Ribose 5-phosphate <=> ADPribose + phosphate  (cytoplasm)
   Genes: tagD [WP_003643222.1] or ZJ316_RS15250 or ZJ316_RS06105 or WP_020923888.1 or ZJ316_RS05825 or ZJ316_RS02225 or WP_015380060.1 or tagD [WP_003646390.1]

4. ATP:D-ribose-5-phosphate 1-phosphotransferase
   ATP + alpha-D-Ribose 5-phosphate <=> ADP + H+ + D-Ribose 1,5-bisphosphate  (cytoplasm)
   Genes: ZJ316_RS11340 or C7M33_RS01535 [WP_003644660.1]

Subsystem: Nucleotide sugar metabolism